Organism: Micromonospora deserti. Proteins placed by automatic annotation (unreviewed entries).

Sub-pathway: 7,8-diaminononanoate from 8-amino-7-oxononanoate (SAM route)
Step 1 of 1: adenosylmethionine--8-amino-7-oxononanoate transaminase (EC 2.6.1.62). Genes: bioA (C1I99_11905, A0A2W2DER5)
  (8S)-8-amino-7-oxononanoate + S-adenosyl-L-methionine = S-adenosyl-4-methylsulfanyl-2-oxobutanoate + (7R,8S)-7,8-diammoniononanoate [RHEA:16861]

Sub-pathway: biotin from 7,8-diaminononanoate
Step 1 of 2: dethiobiotin synthase (EC 6.3.3.3). Genes: bioD (C1I99_15750, A0A2W2CVM1)
  (7R,8S)-7,8-diammoniononanoate + CO2 + ATP = (4R,5S)-dethiobiotin + ADP + phosphate + 3 H(+) [RHEA:15805]
Step 2 of 2: biotin synthase (EC 2.8.1.6). Genes: bioB (C1I99_15740, A0A2W2DJE3)
  (4R,5S)-dethiobiotin + (sulfur carrier)-SH + 2 reduced [2Fe-2S]-[ferredoxin] + 2 S-adenosyl-L-methionine = (sulfur carrier)-H + biotin + 2 5'-deoxyadenosine + 2 L-methionine + 2 oxidized [2Fe-2S]-[ferredoxin] [RHEA:22060]

Pathway: biotin biosynthesis (cofactor biosynthesis) in Micromonospora deserti.
